# Cytoskeleton organisation > actin and tubulin folding > CCT chaperonin folding complex > subunit alpha (CCT1)

Organism: Actinidia chinensis
Source: MapMan bin assignment (PLAZA 5.0)

Genes assigned to this bin (2):
- Actinidia12666
- Actinidia33488

Identifier: 20.3.1.1
Parent bin: Cytoskeleton organisation > actin and tubulin folding > CCT chaperonin folding complex
